Organism: Tardiphaga robiniae. Proteins placed by automatic annotation (unreviewed entries).

Other members. Genes: A4A58_18310 (A0A161QL47)

Pathway: alginate biosynthesis (glycan biosynthesis) in Tardiphaga robiniae.
